Organism: Ferrimonas balearica DSM 9799, genome GCF_000148645.1 (Gammaproteobacteria); 12 of 12 orthologous groups of one pathway present.

- ModA, ABC-type molybdate transport system, periplasmic component (COG0725): FBAL_RS06765 (WP_013344839.1, 270 aa), FBAL_RS18475 (WP_013347119.1, 247 aa), FBAL_RS18540 (WP_013347131.1, 249 aa)
- ModB, ABC-type molybdate transport system, permease component (COG4149): FBAL_RS18470 (WP_013347118.1, 229 aa)
- ModC, ABC-type molybdate transport system, ATPase component (COG4148): FBAL_RS18465 (WP_013347117.1, 270 aa)
- MoaA, GTP 3',8-cyclase MoaA (COG2896; EC 4.1.99.22): FBAL_RS18410 (WP_013347108.1, 328 aa), FBAL_RS18970 (WP_013347219.1, 326 aa)
  GTP + AH2 + S-adenosyl-L-methionine = (8S)-3',8-cyclo-7,8-dihydroguanosine 5'-triphosphate + 5'-deoxyadenosine + L-methionine + A + H(+)
- MoaC, Molybdenum cofactor biosynthesis enzyme MoaC (COG0315; EC 4.6.1.17): FBAL_RS18980 (WP_013347221.1, 160 aa)
  (8S)-3',8-cyclo-7,8-dihydroguanosine 5'-triphosphate = cyclic pyranopterin phosphate + diphosphate
- MoaE, Molybdopterin synthase catalytic subunit MoaE (COG0314; EC 2.8.1.12): FBAL_RS18990 (WP_013347223.1, 148 aa)
  2 [molybdopterin-synthase sulfur-carrier protein]-C-terminal-Gly-aminoethanethioate + cyclic pyranopterin phosphate + H2O = molybdopterin + 2 [molybdopterin-synthase sulfur-carrier protein]-C-terminal Gly-Gly + 2 H(+)
- MoaD, Molybdopterin synthase sulfur carrier subunit MoaD (COG1977; EC 2.8.1.12): FBAL_RS18985 (WP_013347222.1, 82 aa)
  2 [molybdopterin-synthase sulfur-carrier protein]-C-terminal-Gly-aminoethanethioate + cyclic pyranopterin phosphate + H2O = molybdopterin + 2 [molybdopterin-synthase sulfur-carrier protein]-C-terminal Gly-Gly + 2 H(+)
- MobA, Molybdopterin-guanine dinucleotide biosynthesis protein A (COG0746; EC 2.7.7.77): FBAL_RS18400 (WP_013347106.1, 197 aa)
  Mo-molybdopterin + GTP + H(+) = Mo-molybdopterin guanine dinucleotide + diphosphate
- MobB, Molybdopterin-guanine dinucleotide biosynthesis adapter protein (COG1763): FBAL_RS18405 (WP_013347107.1, 597 aa)
- ThiF, Molybdopterin biosynthesis adenylyltransferase (COG0476; EC 2.7.7.80): FBAL_RS10340 (WP_013345541.1, 252 aa), FBAL_RS19035 (WP_013347231.1, 249 aa)
  [molybdopterin-synthase sulfur-carrier protein]-C-terminal Gly-Gly + ATP + H(+) = [molybdopterin-synthase sulfur-carrier protein]-C-terminal Gly-Gly-AMP + diphosphate
- MoeA, Molybdopterin Mo-transferase (COG0303; EC 2.10.1.1): FBAL_RS18405 (WP_013347107.1, 597 aa), FBAL_RS19040 (WP_013347232.1, 415 aa)
  adenylyl-molybdopterin + molybdate = Mo-molybdopterin + AMP + H(+)
- MoaB, Molybdopterin adenylyltransferase MoaB/MogA (COG0521; EC 2.7.7.75): FBAL_RS06755 (WP_013344836.1, 177 aa), FBAL_RS18975 (WP_013347220.1, 176 aa)
  molybdopterin + ATP + H(+) = adenylyl-molybdopterin + diphosphate

Pathway or system: Molybdopterin biosynthesis.
